Transport in Mycobacterium gilvum Spyr1
Subsystem of EMBL GEMs Mycobacterium gilvum Spyr1, a genome-scale metabolic model of Mycobacterium gilvum Spyr1. It holds 71 reactions and 59 genes.
The model file names no subsystems; reactions are grouped by the subsystem or pathway that their identifiers have in BiGG, VMH, KEGG or MetaCyc, so a group may be only a fragment of its pathway.

1. 2 Phosphoglycolate transport inout via proton symport (2PGLYCt6)
   H+ [extracellular space] + 2-Phosphoglycolate [extracellular space] <=> 2-Phosphoglycolate [cytosol] + H+ [cytosol]

2. ACYSBMNt
   Acetyl-cystine-bimane [cytosol] <=> Acetyl-cystine-bimane [extracellular space]

3. Adenosine transport in via proton symport (ADNt2)
   Adenosine [extracellular space] + H+ [extracellular space] => Adenosine [cytosol] + H+ [cytosol]
   Genes: WP_049794281.1

4. Agmatine/putrescine antiporter (periplasm) (AGMPTRCtpp)
   Putrescine [cytosol] + Agmatine [periplasm] <=> Agmatine [cytosol] + Putrescine [periplasm]

5. L-arabinose transport via proton symport (ARBt2r)
   L-Arabinose [extracellular space] + H+ [extracellular space] <=> L-Arabinose [cytosol] + H+ [cytosol]
   Genes: WP_013470750.1

6. Beta Alanine transport in via proton symport (BALAt2r)
   Beta-Alanine [extracellular space] + H+ [extracellular space] => Beta-Alanine [cytosol] + H+ [cytosol]
   Genes: WP_011892887.1

7. BMNt
   Bimane [cytosol] <=> Bimane [extracellular space]

8. Calcium efflux  via ABC system (CA2abc1), EC 3.6.3, 3.6.3.8
   ATP [cytosol] + Calcium [cytosol] + H2O [cytosol] => ADP [cytosol] + H+ [cytosol] + Phosphate [cytosol] + Calcium [extracellular space]
   Genes: WP_013472764.1

9. Cadmium transport out via ABC system (CD2abc1), EC 3.6.3.46
   ATP [cytosol] + Cadmium [cytosol] + H2O [cytosol] => ADP [cytosol] + H+ [cytosol] + Phosphate [cytosol] + Cadmium [extracellular space]
   Genes: WP_006247286.1 or WP_013472682.1

10. Cadminum transport out via antiport (CD2t4)
   Cadmium [cytosol] + H+ [extracellular space] + Potassium [extracellular space] => H+ [cytosol] + Potassium [cytosol] + Cadmium [extracellular space]
   Genes: WP_013470532.1

11. Choline transport via ABC system (CHLabc)
   ATP [cytosol] + H2O [cytosol] + Choline [extracellular space] => ADP [cytosol] + Choline [cytosol] + H+ [cytosol] + Phosphate [cytosol]
   Genes: WP_011892106.1 and WP_011892108.1 and WP_013473023.1 and WP_013473024.1

12. Cobalt (Co+2) transport via diffusion (extracellular to cytoplasm) (COBALTt5)
   Co2+ [cytosol] <=> Co2+ [extracellular space]
   Genes: WP_011893098.1

13. L-carnitine transport via ABC system (CRNabc)
   ATP [cytosol] + H2O [cytosol] + L-Carnitine [extracellular space] => ADP [cytosol] + L-Carnitine [cytosol] + H+ [cytosol] + Phosphate [cytosol]
   Genes: WP_011892106.1 and WP_011892108.1 and WP_013473023.1 and WP_013473024.1

14. Cytosine transport in via proton symport (CSNt2)
   Cytosine [extracellular space] + H+ [extracellular space] => Cytosine [cytosol] + H+ [cytosol]
   Genes: WP_049794281.1

15. Crotonobetaine transport in via ABC system (CTBTabc)
   ATP [cytosol] + H2O [cytosol] + Crotonobetaine [extracellular space] => ADP [cytosol] + Crotonobetaine [cytosol] + H+ [cytosol] + Phosphate [cytosol]

16. D-alanine transport via proton symport (DALAt2r)
   D-Alanine [extracellular space] + H+ [extracellular space] <=> D-Alanine [cytosol] + H+ [cytosol]
   Genes: WP_013472181.1

17. Ethanolamine transport inout via proton symport (ETHAt6)
   Ethanolamine [extracellular space] + H+ [extracellular space] => Ethanolamine [cytosol] + H+ [cytosol]
   Genes: WP_011894301.1

18. Iron (II) transport via ABC system (FE2abc)
   ATP [cytosol] + H2O [cytosol] + Fe2+ [extracellular space] => ADP [cytosol] + Fe2+ [cytosol] + H+ [cytosol] + Phosphate [cytosol]
   Genes: WP_011893590.1 or WP_013471350.1 or (WP_011893112.1 and WP_013471116.1)

19. Iron (III) transport via ABC system (FE3abc), EC 3.6.3.30
   ATP [cytosol] + H2O [cytosol] + Fe3+ [extracellular space] => ADP [cytosol] + Fe3+ [cytosol] + H+ [cytosol] + Phosphate [cytosol]
   Genes: WP_011893112.1 and WP_013471116.1

20. Folate transport via proton simport (FOLt)
   H+ [extracellular space] + Folate [extracellular space] <=> H+ [cytosol] + Folate [cytosol]

21. Formate transport in via proton symport (FORt2)
   Formate [extracellular space] + H+ [extracellular space] => Formate [cytosol] + H+ [cytosol]
   Genes: WP_013471014.1

22. D-fructose transport via PEP:Pyr PTS (FRUpts)
   Phosphoenolpyruvate [cytosol] + D-Fructose [extracellular space] => D-Fructose 1-phosphate [cytosol] + Pyruvate [cytosol]
   Genes: WP_013470313.1 or (WP_013470313.1 and WP_013470316.1)

23. D-fructose transport in via proton symport (periplasm) (FRUt3)
   D-Fructose [periplasm] + H+ [periplasm] => D-Fructose [cytosol] + H+ [cytosol]
   Genes: WP_011893932.1

24. Fumarate reversible transport via symport (FUMt2r)
   Fumarate [extracellular space] + H+ [extracellular space] <=> Fumarate [cytosol] + H+ [cytosol]
   Genes: WP_013472966.1

25. D-glucose transport via ABC system (GLCabc), EC 3.6.3.17
   ATP [cytosol] + H2O [cytosol] + D-Glucose [extracellular space] => ADP [cytosol] + D-Glucose [cytosol] + H+ [cytosol] + Phosphate [cytosol]
   Genes: WP_011894704.1 and WP_011894705.1 and WP_013471930.1

26. D-gluconate transport via proton symport, reversible (GLCNt2r)
   D-Gluconate [extracellular space] + H+ [extracellular space] <=> D-Gluconate [cytosol] + H+ [cytosol]
   Genes: WP_013470397.1

27. L-glutamate transport via ABC system (GLUabc), EC 3.6.3.21
   ATP [cytosol] + H2O [cytosol] + L-Glutamate [extracellular space] => ADP [cytosol] + L-Glutamate [cytosol] + H+ [cytosol] + Phosphate [cytosol]
   Genes: WP_011894042.1 and WP_011894440.1

28. Glycine betaine transport via ABC system (GLYBabc)
   ATP [cytosol] + H2O [cytosol] + Glycine betaine [extracellular space] => ADP [cytosol] + Glycine betaine [cytosol] + H+ [cytosol] + Phosphate [cytosol]
   Genes: WP_011892106.1 and WP_011892108.1 and WP_013473023.1 and WP_013473024.1

29. Glycine betaine transport via proton symport, reversible (GLYBt2r)
   Glycine betaine [extracellular space] + H+ [extracellular space] <=> Glycine betaine [cytosol] + H+ [cytosol]
   Genes: WP_011895537.1

30. Hexadecanoate transport via proton symport (HDCAt2pp)
   H+ [periplasm] + Hexadecanoate (n-C16:0) [periplasm] => H+ [cytosol] + Hexadecanoate (n-C16:0) [cytosol]
   Genes: WP_013472514.1

31. Hexanesulfonate transport via ABC system (HEXSabc)
   ATP [cytosol] + H2O [cytosol] + Hexanesulfonate [extracellular space] => ADP [cytosol] + H+ [cytosol] + Phosphate [cytosol] + Hexanesulfonate [cytosol]

32. L histidine reversible transport via proton symport (HISt2r)
   H+ [extracellular space] + L-Histidine [extracellular space] <=> H+ [cytosol] + L-Histidine [cytosol]
   Genes: WP_013470803.1

33. L isoleucine reversible transport via proton symport (ILEt2r)
   H+ [extracellular space] + L-Isoleucine [extracellular space] <=> H+ [cytosol] + L-Isoleucine [cytosol]
   Genes: WP_013471386.1 and WP_013471387.1

34. Inosine transport in via proton symport (INSt2)
   H+ [extracellular space] + Inosine [extracellular space] => H+ [cytosol] + Inosine [cytosol]
   Genes: WP_049794281.1

35. Potassium transport via uniport (facilitated diffusion) (Kt1)
   Potassium [extracellular space] => Potassium [cytosol]
   Genes: WP_011895499.1

36. L leucine reversible transport via proton symport (LEUt2r)
   H+ [extracellular space] + L-Leucine [extracellular space] <=> H+ [cytosol] + L-Leucine [cytosol]
   Genes: WP_013471386.1 and WP_013471387.1

37. L malate reversible transport via proton symport (MALt2r)
   H+ [extracellular space] + L-Malate [extracellular space] <=> H+ [cytosol] + L-Malate [cytosol]
   Genes: WP_013472966.1

38. Maltose transport via ABC system (MALTabc), EC 3.6.3.19
   ATP [cytosol] + H2O [cytosol] + Maltose [extracellular space] => ADP [cytosol] + H+ [cytosol] + Maltose [cytosol] + Phosphate [cytosol]
   Genes: WP_011894704.1 and WP_011894705.1 and WP_013471930.1

39. MALTHPabc
   ATP [cytosol] + H2O [cytosol] + Maltoheptaose [extracellular space] => ADP [cytosol] + H+ [cytosol] + Maltoheptaose [cytosol] + Phosphate [cytosol]
   Genes: WP_011894704.1 and WP_011894705.1 and WP_013471930.1

40. Maltotriose transport via ABC system (MALTTRabc), EC 3.6.3
   ATP [cytosol] + H2O [cytosol] + Maltotriose [extracellular space] => ADP [cytosol] + H+ [cytosol] + Maltotriose [cytosol] + Phosphate [cytosol]

41. Magnesium transport in/out via permease (no H+) (MGt5)
   Magnesium [extracellular space] => Magnesium [cytosol]
   Genes: WP_011893093.1 or WP_011893098.1 or WP_011895023.1 or WP_013472756.1

42. Manganese transport in via proton symport (MNt2)
   H+ [extracellular space] + Mn2+ [extracellular space] => H+ [cytosol] + Mn2+ [cytosol]
   Genes: WP_011892713.1

43. Molybdate transport via ABC system (MOBDabc), EC 3.6.3.29
   ATP [cytosol] + H2O [cytosol] + Molybdate [extracellular space] => ADP [cytosol] + H+ [cytosol] + Molybdate [cytosol] + Phosphate [cytosol]

44. Sodium proton antiporter (H:NA is 2) (NAt3_2)
   Sodium [cytosol] + 2 H+ [extracellular space] => 2 H+ [cytosol] + Sodium [extracellular space]
   Genes: WP_041787955.1

45. Nitrate transport in via nitrite antiport (NO3t7)
   Nitrite [cytosol] + Nitrate [extracellular space] => Nitrate [cytosol] + Nitrite [extracellular space]
   Genes: WP_013471100.1

46. O-antigen unit (O5) translocase (OAO5t3pp)
   H+ [periplasm] + Undecaprenyl diphosphate galactose-rhamnose-mannose-abequose-acetyl [cytosol] => H+ [cytosol] + Undecaprenyl diphosphate galactose-rhamnose-mannose-abequose-acetyl [periplasm]

47. O-antigen unit (O5) translocase (OAO5t3ex)
   Undecaprenyl diphosphate galactose-rhamnose-mannose-abequose-acetyl [periplasm] => Undecaprenyl diphosphate galactose-rhamnose-mannose-abequose-acetyl [extracellular space]

48. Pdima translocase (PDIMAT)
   Phthiocerol dimycocerosate A (Mtb) [cytosol] => Phthiocerol dimycocerosate A (Mtb) [extracellular space]
   Genes: WP_013471851.1

49. Phosphate transport via ABC system (PIabc), EC 3.6.3.27
   ATP [cytosol] + H2O [cytosol] + Phosphate [extracellular space] => ADP [cytosol] + H+ [cytosol] + 2 Phosphate [cytosol]
   Genes: WP_013470824.1

50. Phosphate transport in/out via three Na+ symporter (PIt7)
   3 Sodium [extracellular space] + Phosphate [extracellular space] => 3 Sodium [cytosol] + Phosphate [cytosol]

51. Ppdima translocase (PPDIMAT)
   Phenol phthiocerol dimycocerosate (Mtb) [cytosol] => Phenol phthiocerol dimycocerosate (Mtb) [extracellular space]
   Genes: WP_013471851.1

52. L-proline transport via ABC system (PROabc)
   ATP [cytosol] + H2O [cytosol] + L-Proline [extracellular space] => ADP [cytosol] + H+ [cytosol] + Phosphate [cytosol] + L-Proline [cytosol]
   Genes: WP_011892106.1 and WP_011892108.1 and WP_013473023.1 and WP_013473024.1

53. D-ribose transport via ABC system (RIBabc), EC 3.6.3.17
   ATP [cytosol] + H2O [cytosol] + D-Ribose [extracellular space] => ADP [cytosol] + H+ [cytosol] + Phosphate [cytosol] + D-Ribose [cytosol]
   Genes: WP_011894704.1 and WP_011894705.1 and WP_013471930.1

54. SKMt2
   H+ [extracellular space] + Shikimate [extracellular space] <=> H+ [cytosol] + Shikimate [cytosol]
   Genes: WP_013472390.1

55. Sulfate transport in via proton symport (SO4t2)
   H+ [extracellular space] + Sulfate [extracellular space] => H+ [cytosol] + Sulfate [cytosol]
   Genes: WP_013473083.1

56. Spermidine transport via ABC system (SPMDabc), EC 3.6.3.31
   ATP [cytosol] + H2O [cytosol] + Spermidine [extracellular space] => ADP [cytosol] + H+ [cytosol] + Phosphate [cytosol] + Spermidine [cytosol]

57. Sulfur diffusion (St)
   Sulfur [extracellular space] <=> Sulfur [cytosol]
   Genes: none (spontaneous)

58. Sulfate transport via ABC system (SULabc), EC 3.6.3.25
   ATP [cytosol] + H2O [cytosol] + Sulfate [extracellular space] => ADP [cytosol] + H+ [cytosol] + Phosphate [cytosol] + Sulfate [cytosol]
   Genes: WP_013472668.1 or (WP_013471358.1 and WP_013471359.1 and WP_013471360.1 and WP_013471361.1)

59. Taurine transport via ABC system (TAURabc), EC 3.6.3.36
   ATP [cytosol] + H2O [cytosol] + Taurine [extracellular space] => ADP [cytosol] + H+ [cytosol] + Phosphate [cytosol] + Taurine [cytosol]

60. L threonine reversible transport via proton symport (THRt2r)
   H+ [extracellular space] + L-Threonine [extracellular space] <=> H+ [cytosol] + L-Threonine [cytosol]
   Genes: WP_013473217.1

61. Trehalose  transport via ABC system (TREabc)
   ATP [cytosol] + H2O [cytosol] + Trehalose [extracellular space] => ADP [cytosol] + H+ [cytosol] + Phosphate [cytosol] + Trehalose [cytosol]
   Genes: WP_011894704.1 and WP_011894705.1 and WP_013471930.1

62. Thiosulfate transport via ABC system (TSULabc), EC 3.6.3.25
   ATP [cytosol] + H2O [cytosol] + Thiosulfate [extracellular space] => ADP [cytosol] + H+ [cytosol] + Phosphate [cytosol] + Thiosulfate [cytosol]
   Genes: WP_013472668.1 or (WP_013471358.1 and WP_013471359.1 and WP_013471360.1 and WP_013471361.1)

63. Uracil transport in via proton symport (URAt2)
   H+ [extracellular space] + Uracil [extracellular space] => H+ [cytosol] + Uracil [cytosol]
   Genes: WP_013471554.1 or WP_041787586.1

64. Urate permease (URATEt_1)
   H+ [extracellular space] + Urate [extracellular space] <=> H+ [cytosol] + Urate [cytosol]

65. L valine reversible transport via proton symport (VALt2r)
   H+ [extracellular space] + L-Valine [extracellular space] <=> H+ [cytosol] + L-Valine [cytosol]
   Genes: WP_013471386.1 and WP_013471387.1

66. D-xylose transport via ABC system (XYLabc)
   ATP [cytosol] + H2O [cytosol] + D-Xylose [extracellular space] => ADP [cytosol] + H+ [cytosol] + Phosphate [cytosol] + D-Xylose [cytosol]
   Genes: WP_011894704.1 and WP_011894705.1 and WP_013471930.1

67. D-xylose transport in via proton symport (XYLt2)
   H+ [extracellular space] + D-Xylose [extracellular space] => H+ [cytosol] + D-Xylose [cytosol]
   Genes: WP_013470750.1

68. Copper transport via ABC system (Cuabc), EC 3.6.3.4
   ATP [cytosol] + H2O [cytosol] + Cu2+ [extracellular space] => ADP [cytosol] + Cu2+ [cytosol] + H+ [cytosol] + Phosphate [cytosol]
   Genes: WP_013473239.1

69. Copper export via ATPase (Cut1), EC 3.6.3.4
   ATP [cytosol] + Cu2+ [cytosol] + H2O [cytosol] => ADP [cytosol] + H+ [cytosol] + Phosphate [cytosol] + Cu2+ [extracellular space]
   Genes: WP_013470210.1 or WP_013473076.1 or WP_013473239.1

70. Zinc transport out via antiport (ZN2t4)
   Zinc [cytosol] + H+ [extracellular space] + Potassium [extracellular space] => H+ [cytosol] + Potassium [cytosol] + Zinc [extracellular space]
   Genes: WP_013470532.1

71. Zinc transport via ABC system (ZNabc), EC 3.6.3.5
   ATP [cytosol] + H2O [cytosol] + Zinc [extracellular space] => ADP [cytosol] + H+ [cytosol] + Phosphate [cytosol] + Zinc [cytosol]
   Genes: WP_011892353.1 and WP_011894376.1 and WP_013472876.1

Genes: WP_049794281.1, WP_013470750.1, WP_011892887.1, WP_013472764.1, WP_006247286.1, WP_013472682.1, WP_013470532.1, WP_011892106.1, WP_011892108.1, WP_013473023.1, WP_013473024.1, WP_011893098.1, WP_013473239.1, WP_013470210.1, WP_013473076.1, WP_013472181.1, WP_011894301.1, WP_011893590.1, WP_013471350.1, WP_011893112.1, WP_013471116.1, WP_013471014.1, WP_013470313.1, WP_013470316.1, WP_011893932.1, WP_013472966.1, WP_011894704.1, WP_011894705.1, WP_013471930.1, WP_013470397.1, WP_011894042.1, WP_011894440.1, WP_011895537.1, WP_013472514.1, WP_013470803.1, WP_013471386.1, WP_013471387.1, WP_011895499.1, WP_011893093.1, WP_011895023.1, WP_013472756.1, WP_011892713.1, WP_041787955.1, WP_013471100.1, WP_013471851.1, WP_013470824.1, WP_013472390.1, WP_013473083.1, WP_013472668.1, WP_013471358.1, WP_013471359.1, WP_013471360.1, WP_013471361.1, WP_013473217.1, WP_013471554.1, WP_041787586.1, WP_011892353.1, WP_011894376.1, WP_013472876.1